EMBL GEMs Pseudomonas jinjuensis JCM 21621: Transport, Outer Membrane
Organism: Pseudomonas jinjuensis JCM 21621
25 reactions and 19 genes.
The model file names no subsystems; reactions are grouped by the subsystem or pathway that their identifiers have in BiGG, VMH, KEGG or MetaCyc, so a group may be only a fragment of its pathway.

- 3,4-Dihydroxybenzoate [extracellular space] <=> 3,4-Dihydroxybenzoate [periplasm]. 3,4DHBZt2, encoded by WP_084314215.1.
- 3-Methylbutanoic acid [extracellular space] <=> 3-Methylbutanoic acid [periplasm]. 3-methylbutanoic acid transport via diffusion (extracellular to periplasm), encoded by WP_084310428.1 or WP_084311423.1.
- 3-Oxoadipate [extracellular space] <=> 3-Oxoadipate [periplasm]. 3OXOADPt LPAREN ex RPAREN, no gene assigned.
- 4-Hydroxybenzoate [extracellular space] <=> 4-Hydroxybenzoate [periplasm]. 4-Hydroxybenzoate transport (extracellular), encoded by WP_084310428.1 or WP_084311423.1.
- Adenosine [extracellular space] <=> Adenosine [periplasm]. Adenosine transport via diffusion (extracellular to periplasm), encoded by WP_084311489.1.
- Benzoate [extracellular space] <=> Benzoate [periplasm]. Benzoate transport via diffusion (extracellular to periplasm), encoded by WP_084310189.1 or WP_084310428.1 or WP_084311423.1.
- Choline sulfate [extracellular space] <=> Choline sulfate [periplasm]. CHOLS LPAREN ex RPAREN, encoded by WP_084309844.1.
- Dodecanoate (n-C12:0) [extracellular space] => Dodecanoate (n-C12:0) [periplasm]. Fatty acid (dodecanoate) transport via facilitated irreversible diffusion (extracellular to periplasm), encoded by WP_084315495.1.
- Guanine [extracellular space] <=> Guanine [periplasm]. Guanine transport via diffusion (extracellular to periplasm), encoded by WP_084310428.1 or WP_084311423.1 or WP_084311489.1.
- Hexadecanoate (n-C16:0) [extracellular space] => Hexadecanoate (n-C16:0) [periplasm]. Hexadecanoate transport via facilitated irreversible diffusion (extracellular to periplasm), encoded by WP_084315495.1.
- Hexadecenoate (n-C16:1) [extracellular space] => Hexadecenoate (n-C16:1) [periplasm]. Hexadecenoate transport via facilitated irreversible diffusion (extracellular to periplasm), encoded by WP_084315495.1.
- Inosine [extracellular space] <=> Inosine [periplasm]. Inosine transport via diffusion (extracellular to periplasm), encoded by WP_084311489.1.
- Octadecanoate (n-C18:0) [extracellular space] => Octadecanoate (n-C18:0) [periplasm]. Octadecanoate transport via facilitated irreversible diffusion (extracellular to periplasm), encoded by WP_084315495.1.
- Octadecenoate (n-C18:1) [extracellular space] => Octadecenoate (n-C18:1) [periplasm]. Octadecenoate (n-C18:1) transport via facilitated irreversible diffusion (extracellular to periplasm), encoded by WP_084315495.1.
- Oxalate [extracellular space] <=> Oxalate [periplasm]. Oxalate:Formate antiporter (extracellular to periplasm), encoded by WP_084310428.1 or WP_084311423.1.
- H+ [periplasm] + Salmochelin-S4-Fe-III [extracellular space] => H+ [cytosol] + Salmochelin-S4-Fe-III [periplasm]. Salmochelin S4 Fe III transport via ton system extracellular, encoded by (WP_084309878.1 and WP_084309879.1 and WP_084309912.1 and WP_084311558.1) or (WP_084309878.1 and WP_084309879.1 and WP_084311558.1 and WP_084313798.1) or (WP_084309878.1 and WP_084309879.1 and WP_084311558.1 and WP_090416050.1).
- Toluene [extracellular space] <=> Toluene [periplasm]. Toluene  outer membrane porin transport, encoded by WP_084310428.1 or WP_084311423.1.
- Tetradecanoate (n-C14:0) [extracellular space] => Tetradecanoate (n-C14:0) [periplasm]. Tetradecanoate transport via facilitated irreversible diffusion (extracellular to periplasm), encoded by WP_084315495.1.
- Tetradecenoate (n-C14:1) [extracellular space] => Tetradecenoate (n-C14:1) [periplasm]. Tetradecenoate transport via facilitated irreversible diffusion (extracellular to periplasm), encoded by WP_084315495.1.
- Uridine [extracellular space] <=> Uridine [periplasm]. Uridine transport via diffusion (extracellular to periplasm), encoded by WP_084311489.1.
- Vanillate [extracellular space] <=> Vanillate [periplasm]. Vanillate transport via diffusion  extracellular to periplasm, no gene assigned.
- Novobiocin [extracellular space] <=> Novobiocin [periplasm]. Novobiocin transport via diffusion (extracellular to periplasm), spontaneous (no gene).
- H+ [periplasm] + Novobiocin [periplasm] => H+ [cytosol] + Novobiocin [extracellular space]. Novobiocin transport via TolC system, encoded by (WP_084311406.1 and WP_084313472.1 and WP_084313973.1) or (WP_084312915.1 and WP_084312917.1 and WP_084313973.1) or (WP_084312917.1 and WP_084313170.1 and WP_084313973.1) or (WP_084312917.1 and WP_084313472.1 and WP_084313973.1).
- Rifampin [extracellular space] <=> Rifampin [periplasm]. Rifampin transport via diffusion (extracellular to periplasm), spontaneous (no gene).
- H+ [periplasm] + Rifampin [periplasm] => H+ [cytosol] + Rifampin [extracellular space]. Rifampin transport via TolC system, encoded by (WP_084311406.1 and WP_084313472.1 and WP_084313973.1) or (WP_084312915.1 and WP_084312917.1 and WP_084313973.1) or (WP_084312917.1 and WP_084313170.1 and WP_084313973.1) or (WP_084312917.1 and WP_084313472.1 and WP_084313973.1).